One subsystem of Gut microbiome atlas model msp_1656, a genome-scale metabolic model of unclassified Lachnospiraceae (metagenomic species pangenome msp_1656): 7 reactions.
The model file names no subsystems; reactions are grouped by the subsystem or pathway that their identifiers have in BiGG, VMH, KEGG or MetaCyc, so a group may be only a fragment of its pathway.

- NADP + Formate => NADPH + CO2 in the cytosol. Formate:NADP+ oxidoreductase (EC 1.2.1.43), no gene assigned.
- Coenzyme F420 + H2 => Reduced coenzyme F420 in the cytosol. Hydrogen:(acceptor) oxidoreductase (EC 1.12.98.1), no gene assigned.
- H2O + Acetyl-CoA + 2-Oxoadipate => CoA + H+ + (R)-(homo)2citrate in the cytosol. rxn11858 (EC 4.1.3.-), no gene assigned.
- H2O + Acetyl-CoA + 2-Oxopimelate => CoA + H+ + (R)-(homo)3citrate in the cytosol. rxn11859 (EC 4.1.3.-), no gene assigned.
- ATP + D-fructose-6-phosphate => ADP + D-fructose-1,6-bisphosphate in the cytosol. ATP:D-fructose-6-phosphate 1-phosphotransferase (EC 2.7.1.11), no gene assigned.
- H2O + D-fructose-1,6-bisphosphate => Phosphate + H+ + D-fructose-6-phosphate in the cytosol. D-Fructose-1,6-bisphosphate 1-phosphohydrolase (EC 3.1.3.11), no gene assigned.
- D-fructose-1,6-bisphosphate <=> Glycerone-phosphate + Glyceraldehyde3-phosphate in the cytosol. D-Fructose-1,6-bisphosphate D-glyceraldehyde-3-phosphate-lyase (EC 4.1.2.13), no gene assigned.

Subsystem: Methane metabolism